# Nucleotide metabolism > pyrimidines > catabolism > 5'-nucleotidase

Organism: Brachypodium distachyon
Source: MapMan bin assignment (PLAZA 5.0)

Genes assigned to this bin (1):
- LOC100833234 (7-methylguanosine phosphate-specific 5'-nucleotidase)

Identifier: 6.2.4.1
Parent bin: Nucleotide metabolism > pyrimidines > catabolism
